Organism: Mus musculus (translated from human by orthology)

Regulation collected from pathway and interaction resources:
- B2m (Beta-2-microglobulin) acts on [this gene product] [BioGRID, CellTalkDB, DIP, EMBRACE, Fantom5, HINT, HPRD, IntAct, Lit-BM-17, Ramilowski2015, SPIKE, STRING, iTALK; PMID 20618438, 10791995, 9546397, 10638746, 15965644, 33961781, 17145710]
- Tf (Serotransferrin) acts on [this gene product] [CellTalkDB, InnateDB; PMID 15056661, 19254567]
- Rgma (Repulsive guidance molecule A) acts on [this gene product] [CellTalkDB; PMID 22728873]
- Ar (Androgen receptor) regulates transcription of [this gene product] [HTRIdb; PMID 20610535]
- Foxp3 (Forkhead box protein P3) regulates transcription of [this gene product] [HTRIdb; PMID 20554955]
- Parp1 regulates transcription of [this gene product] [TRRUST; PMID 24184271]
- Transcription factors without a cited paper, each regulates transcription of [this gene product]: E2f1 [PAZAR, RegNetwork, TRED, DoRothEA confidence A]
- Binding partners, no direction known: Tfr2 [HINT, HPMR, HPRD, InnateDB, KEGG; PMID 10638746, 19254567, 16893896, 9465039]; Tfrc [BioGRID, CellPhoneDB, DIP, HINT, HPRD, InnateDB, IntAct, Lit-BM-17; PMID 11027676, 14691533, 20133674, 9546397, 10638746, 15965644, 19254567, 9465039, 20618438]

Target: Hfe
Identifier: P70387
Protein name: Hereditary hemochromatosis protein homolog